External stimuli response > salinity > SOS (Salt Overly Sensitive) signalling pathway > SOS3-SOS2 signalling > calcium-dependent SOS2 activator (SOS3)
Phyllostachys edulis, MapMan bin assignment (PLAZA 5.0)

Identifier: 26.6.1.1.1
Parent bin: External stimuli response > salinity > SOS (Salt Overly Sensitive) signalling pathway > SOS3-SOS2 signalling

Genes assigned to this bin (3):
- PH02Gene21448
- PH02Gene46011
- PH02Gene42353
